Polyunsaturated fatty acid biosynthesis in Perca fluviatilis

Class: Lipid metabolism. Proteins placed by automatic annotation (unreviewed entries).

Member: very-long-chain 3-oxoacyl-CoA synthase (EC 2.3.1.199). Genes: ELOVL5 (A0A0H4THB6)
  a very-long-chain acyl-CoA + malonyl-CoA + H(+) = a very-long-chain 3-oxoacyl-CoA + CO2 + CoA [RHEA:32727]
  (5Z,8Z,11Z,14Z)-eicosatetraenoyl-CoA + malonyl-CoA + H(+) = (7Z,10Z,13Z,16Z)-3-oxodocosatetraenoyl-CoA + CO2 + CoA [RHEA:36475]
  (9Z)-octadecenoyl-CoA + malonyl-CoA + H(+) = 3-oxo-(11Z)-eicosenoyl-CoA + CO2 + CoA [RHEA:36511]
  (9Z,12Z,15Z)-octadecatrienoyl-CoA + malonyl-CoA + H(+) = (11Z,14Z,17Z)-3-oxoeicosatrienoyl-CoA + CO2 + CoA [RHEA:36523]
  (9Z,12Z)-octadecadienoyl-CoA + malonyl-CoA + H(+) = (11Z,14Z)-3-oxoicosa-11,14-dienoyl-CoA + CO2 + CoA [RHEA:36503]
  (11Z)-octadecenoyl-CoA + malonyl-CoA + H(+) = 3-oxo-(13Z)-eicosenoyl-CoA + CO2 + CoA [RHEA:39679]
  (6Z,9Z,12Z)-octadecatrienoyl-CoA + malonyl-CoA + H(+) = 3-oxo-(8Z,11Z,14Z)-eicosatrienoyl-CoA + CO2 + CoA [RHEA:35379]
  (6Z,9Z,12Z,15Z)-octadecatetraenoyl-CoA + malonyl-CoA + H(+) = 3-oxo-(8Z,11Z,14Z,17Z)-eicosatetraenoyl-CoA + CO2 + CoA [RHEA:35391]
  (9Z)-hexadecenoyl-CoA + malonyl-CoA + H(+) = 3-oxo-(11Z)-octadecenoyl-CoA + CO2 + CoA [RHEA:39675]
Member: very-long-chain 3-oxoacyl-CoA synthase (EC 2.3.1.199). Genes: ELOVL5 (PFLUV_G00224060, A0A6A5DS09)
  a very-long-chain acyl-CoA + malonyl-CoA + H(+) = a very-long-chain 3-oxoacyl-CoA + CO2 + CoA [RHEA:32727]
  (5Z,8Z,11Z,14Z)-eicosatetraenoyl-CoA + malonyl-CoA + H(+) = (7Z,10Z,13Z,16Z)-3-oxodocosatetraenoyl-CoA + CO2 + CoA [RHEA:36475]
  (9Z,12Z,15Z)-octadecatrienoyl-CoA + malonyl-CoA + H(+) = (11Z,14Z,17Z)-3-oxoeicosatrienoyl-CoA + CO2 + CoA [RHEA:36523]
  (9Z,12Z)-octadecadienoyl-CoA + malonyl-CoA + H(+) = (11Z,14Z)-3-oxoicosa-11,14-dienoyl-CoA + CO2 + CoA [RHEA:36503]
  (9Z)-octadecenoyl-CoA + malonyl-CoA + H(+) = 3-oxo-(11Z)-eicosenoyl-CoA + CO2 + CoA [RHEA:36511]
  (11Z)-octadecenoyl-CoA + malonyl-CoA + H(+) = 3-oxo-(13Z)-eicosenoyl-CoA + CO2 + CoA [RHEA:39679]
  (9Z)-hexadecenoyl-CoA + malonyl-CoA + H(+) = 3-oxo-(11Z)-octadecenoyl-CoA + CO2 + CoA [RHEA:39675]
  (6Z,9Z,12Z,15Z)-octadecatetraenoyl-CoA + malonyl-CoA + H(+) = 3-oxo-(8Z,11Z,14Z,17Z)-eicosatetraenoyl-CoA + CO2 + CoA [RHEA:35391]
  (6Z,9Z,12Z)-octadecatrienoyl-CoA + malonyl-CoA + H(+) = 3-oxo-(8Z,11Z,14Z)-eicosatrienoyl-CoA + CO2 + CoA [RHEA:35379]
Member: acyl-CoA (8-3)-desaturase (EC 1.14.19.44). Genes: FADS2 (A0A0A1E9M5), PFLUV_G00098550 (A0A6A5ECA0), PFLUV_G00098560 (A0A6A5FER1)
  (8Z,11Z,14Z,17Z)-eicosatetraenoyl-CoA + 2 Fe(II)-[cytochrome b5] + O2 + 2 H(+) = (5Z,8Z,11Z,14Z,17Z)-eicosapentaenoyl-CoA + 2 Fe(III)-[cytochrome b5] + 2 H2O [RHEA:46420]
